A KEGG organism pathway
Organism: Rhodoferax lithotrophicus (Prokaryotes > Bacteria > Betaproteobacteria > Rhodoferax)
The steps and any description are KEGG's general ones. This genome's genes are matched to them by orthology.
Only part of this genome's gene assignments is listed here.

Reaction sequence 1 (genes listed for only part of it):
1) Oxaloacetate + Acetyl-CoA <=> Citrate. Reaction R00351.
2) Citrate <=> Isocitrate. Citrate <=> cis-Aconitate + H2O (R01325, EC 4.2.1.3). Catalysed by aconitate hydratase 2 / 2-methylisocitrate dehydratase: MIZ03_3472. Then: Isocitrate <=> cis-Aconitate + H2O (R01900, EC 4.2.1.3). Catalysed by aconitate hydratase 2 / 2-methylisocitrate dehydratase: MIZ03_3472. Alternatively: Citrate <=> Isocitrate (R01324, EC 4.2.1.3). Catalysed by aconitate hydratase 2 / 2-methylisocitrate dehydratase: MIZ03_3472.
3) Isocitrate => 2-Oxoglutarate. Reaction R01899 then R00268 or R00267 or R00709.

Further reactions:
- Enzyme N6-(dihydrolipoyl)lysine <=> Enzyme N6-(lipoyl)lysine. Enzyme N6-(dihydrolipoyl)lysine + NAD+ <=> Enzyme N6-(lipoyl)lysine + NADH + H+ (R07618, EC 1.8.1.4). Catalysed by dihydrolipoyl dehydrogenase: MIZ03_2547.
- Succinyl-CoA <=> Succinate. ATP + Succinate + CoA <=> ADP + Orthophosphate + Succinyl-CoA (R00405, EC 6.2.1.5). Catalysed by succinyl-CoA synthetase alpha subunit: MIZ03_4505.
- Pyruvate <=> Acetyl-CoA. 2 Reduced ferredoxin + Acetyl-CoA + CO2 + 2 H+ <=> 2 Oxidized ferredoxin + Pyruvate + CoA (R01196, EC 1.2.7.1). Catalysed by pyruvate ferredoxin oxidoreductase alpha subunit: MIZ03_1997.

This pathway is Citrate cycle (TCA cycle) - Rhodoferax lithotrophicus.
KEGG pathway rlh00020
Class: Metabolism > Carbohydrate metabolism

Modules complete in this genome:
- Citrate cycle, first carbon oxidation, oxaloacetate => 2-oxoglutarate (M00010)
- Citrate cycle, second carbon oxidation, 2-oxoglutarate => oxaloacetate (M00011)
- Gluconeogenesis, oxaloacetate => fructose-6P (M00003)
